# Tryptophan metabolism - Agromyces soli
KEGG pathway asoi00380
Organism: Agromyces soli (Prokaryotes > Bacteria > Actinomycetota > Agromyces)
Genes are placed on KEGG's reference pathway by orthology. The organism may not use every step.
Class: Metabolism > Amino acid metabolism

[Tryptophan metabolism, tryptophan => kynurenine => 2-aminomuconate (module M00038, partly present)]
1) L-Tryptophan => L-Formylkynurenine. L-Tryptophan + Oxygen <=> L-Formylkynurenine (R00678, EC 1.13.11.11). Catalysed by tryptophan 2,3-dioxygenase: kynA (MTP13_06745).
2) L-Formylkynurenine => L-Kynurenine. Reaction R01959. No gene is listed for this step.
3) L-Kynurenine => 3-Hydroxy-L-kynurenine. Reaction R01960. No gene is listed for this step.
4) 3-Hydroxy-L-kynurenine => 3-Hydroxyanthranilate. 3-Hydroxy-L-kynurenine + H2O <=> 3-Hydroxyanthranilate + L-Alanine (R02668, EC 3.7.1.3). Catalysed by kynureninase: kynU (MTP13_01940), MTP13_06735.
5) 3-Hydroxyanthranilate => 2-Amino-3-carboxymuconate semialdehyde. 3-Hydroxyanthranilate + Oxygen <=> 2-Amino-3-carboxymuconate semialdehyde (R02665, EC 1.13.11.6). Catalysed by 3-hydroxyanthranilate 3,4-dioxygenase: MTP13_01930.
6) 2-Amino-3-carboxymuconate semialdehyde => 2-Aminomuconate semialdehyde. 2-Amino-3-carboxymuconate semialdehyde <=> 2-Aminomuconate semialdehyde + CO2 (R04323, EC 4.1.1.45). Catalysed by aminocarboxymuconate-semialdehyde decarboxylase: MTP13_00095, MTP13_01935.
7) 2-Aminomuconate semialdehyde => 2-Aminomuconate. 2-Aminomuconate semialdehyde + NAD+ + H2O <=> 2-Aminomuconate + H+ + NADH (R03889, EC 1.2.1.32). Catalysed by aminomuconate-semialdehyde/2-hydroxymuconate-6-semialdehyde dehydrogenase: MTP13_01900.

[Further reactions]
  3-Hydroxyanthranilate => Cinnavalininate. 2 3-Hydroxyanthranilate + 4 Oxygen <=> Cinnavalininate + 2 Superoxide + 2 Hydrogen peroxide + 2 H+ (R02670, EC 1.11.1.6). Catalysed by catalase: MTP13_02115.
  Indole-3-acetaldehyde => Indole-3-acetate. Indole-3-acetaldehyde + NAD+ + H2O <=> Indole-3-acetate + NADH + H+ (R02678, EC 1.2.1.3). Catalysed by aldehyde dehydrogenase (NAD+): MTP13_16335.
  (Indol-3-yl)acetamide => Indole-3-acetate. (Indol-3-yl)acetamide + H2O <=> Indole-3-acetate + Ammonia (R03096, EC 3.5.1.4). Catalysed by amidase: MTP13_16800, MTP13_07940.
  L-Formylkynurenine => Formylanthranilate. L-Formylkynurenine + H2O <=> Formylanthranilate + L-Alanine (R03936, EC 3.7.1.3). Catalysed by kynureninase: kynU, MTP13_06735.
  L-Kynurenine => Anthranilate. L-Kynurenine + H2O <=> Anthranilate + L-Alanine (R00987, EC 3.7.1.3). Catalysed by kynureninase: kynU, MTP13_06735.
  2-Oxoadipate => Glutaryl-CoA. 2-Oxoadipate + CoA + NAD+ <=> Glutaryl-CoA + CO2 + NADH + H+ (R01933, EC 1.2.1.-). Catalysed by dihydrolipoyl dehydrogenase: lpdA (MTP13_14515).
  Glutaryl-CoA => Crotonoyl-CoA. Glutaryl-CoA + Electron-transferring flavoprotein <=> Crotonoyl-CoA + Reduced electron-transferring flavoprotein + CO2 (R02488, EC 1.3.8.6). Catalysed by glutaryl-CoA dehydrogenase: MTP13_17130, MTP13_01620.
  Acetoacetyl-CoA => Acetyl-CoA. 2 Acetyl-CoA <=> CoA + Acetoacetyl-CoA (R00238, EC 2.3.1.9). Catalysed by acetyl-CoA C-acetyltransferase: MTP13_12045, MTP13_16465.
  2-Aminomuconate => gamma-Oxalocrotonate. 2-Aminomuconate + H2O <=> gamma-Oxalocrotonate + Ammonia (R03887, EC 3.5.99.5). Catalysed by 2-aminomuconate deaminase: MTP13_01925.
  5-Hydroxyindoleacetaldehyde => 5-Hydroxyindoleacetate. 5-Hydroxyindoleacetaldehyde + NAD+ + H2O <=> 5-Hydroxyindoleacetate + H+ + NADH (R04903, EC 1.2.1.3). Catalysed by aldehyde dehydrogenase (NAD+): MTP13_16335.
